Organism: Secale cereale
Source: MapMan bin assignment (PLAZA 5.0)

Genes assigned to this bin (13):
GWHGASIY001598, GWHGASIY008149, GWHGASIY028571, GWHGASIY028584, GWHGASIY028626, GWHGASIY028627, GWHGASIY028628, GWHGASIY028629, GWHGASIY029051, GWHGASIY029952, GWHGASIY035806, GWHGASIY042281, GWHGASIY042672

MapMan bin: Phytohormone action > abscisic acid > biosynthesis > abscisic aldehyde oxidase
Identifier: 11.1.1.7
Parent bin: Phytohormone action > abscisic acid > biosynthesis
